Organism: Helianthus annuus
Source: MapMan bin assignment (PLAZA 5.0)

Genes assigned to this bin (1):
- HanXRQChr01g0001231

MapMan bin: RNA processing > pre-mRNA splicing > U2-type-intron-specific major spliceosome > U5 small nuclear ribonucleoprotein particle (snRNP) > protein factor (snRNP40/U5-40kDa)
Identifier: 16.2.1.4.3
Parent bin: RNA processing > pre-mRNA splicing > U2-type-intron-specific major spliceosome > U5 small nuclear ribonucleoprotein particle (snRNP)
